Cell cycle organisation > mitosis and meiosis > chromatin condensation > condensin I/II complex
Selaginella moellendorffii, MapMan bin assignment (PLAZA 5.0)

Identifier: 13.3.1.1
Parent bin: Cell cycle organisation > mitosis and meiosis > chromatin condensation
Child terms with annotated genes: Cell cycle organisation > mitosis and meiosis > chromatin condensation > condensin I/II complex > component CAP-E2/SMC2 (1)

Cell cycle organisation > mitosis and meiosis > chromatin condensation > condensin I/II complex > component CAP-E2/SMC2 (1):
SMO076G0001
